Terpenoid backbone biosynthesis in Enterococcus faecium ERR2221317
Subsystem of AGORA2 Enterococcus faecium ERR2221317, a genome-scale metabolic model of Enterococcus faecium ERR2221317, version 2.01. It holds 12 reactions and 5 genes.

1. 1-deoxy-D-xylulose 5-phosphate synthase, EC 4.1.3.37
   Glyceraldehyde 3-phosphate + H+ + Pyruvate → CO2 + 1-deoxy-D-xylulose 5-phosphate  (cytosol)
   Genes: ERR2221317.contigs.RAST.CDS.2143

2. 1-deoxy-D-xylulose reductoisomerase, EC 1.1.1.267
   1-deoxy-D-xylulose 5-phosphate + H+ + NADPH → 2-C-methyl-D-erythritol 4-phosphate + NADP+  (cytosol)

3. 2-C-methyl-D-erythritol 4-phosphate cytidylyltransferase, EC 2.7.7.60
   2-C-methyl-D-erythritol 4-phosphate + CTP + H+ → 4-(cytidine 5-diphospho)-2-C-methyl-D-erythritol + Diphosphate  (cytosol)
   Genes: ERR2221317.contigs.RAST.CDS.314

4. 4-(cytidine 5-diphospho)-2-C-methyl-D-erythritol kinase, EC 2.7.1.148
   4-(cytidine 5-diphospho)-2-C-methyl-D-erythritol + ATP → 2-phospho-4-(cytidine 5-diphospho)-2-C-methyl-D-erythritol + ADP + H+  (cytosol)
   Genes: ERR2221317.contigs.RAST.CDS.1164

5. 2-C-methyl-D-erythritol 2,4-cyclodiphosphate synthase, EC 4.6.1.12
   2-phospho-4-(cytidine 5-diphospho)-2-C-methyl-D-erythritol → 2-C-methyl-D-erythritol 2,4-cyclodiphosphate + CMP  (cytosol)

6. 2C-methyl-D-erythritol 2,4 cyclodiphosphate dehydratase, EC 1.17.7.1
   2-C-methyl-D-erythritol 2,4-cyclodiphosphate + NADH → 1-hydroxy-2-methyl-2-(E)-butenyl 4-diphosphate + H2O + NAD+  (cytosol)

7. 1-hydroxy-2-methyl-2-(E)-butenyl 4-diphosphate reductase (dmpp), EC 1.17.1.2
   1-hydroxy-2-methyl-2-(E)-butenyl 4-diphosphate + H+ + NADH → Dimethylallyl diphosphate + H2O + NAD+  (cytosol)

8. geranylgeranyltranstransferase, EC 2.5.1.81
   2-trans,6-trans,10-trans-geranylgeranyl diphosphate(3-) + Isopentenyl diphosphate → all-trans-Pentaprenyl diphosphate + Diphosphate  (cytosol)
   Genes: ERR2221317.contigs.RAST.CDS.504 or ERR2221317.contigs.RAST.CDS.503

9. trans-pentaprenyltranstransferase, EC 2.5.1.90
   Isopentenyl diphosphate + all-trans-Pentaprenyl diphosphate → all-trans-Hexaprenyl diphosphate + Diphosphate  (cytosol)
   Genes: ERR2221317.contigs.RAST.CDS.504 or ERR2221317.contigs.RAST.CDS.503

10. trans-hexaprenyltranstransferase, EC 2.5.1.30
   all-trans-Hexaprenyl diphosphate + Isopentenyl diphosphate → all-trans-Heptaprenyl diphosphate + Diphosphate  (cytosol)
   Genes: ERR2221317.contigs.RAST.CDS.503 and ERR2221317.contigs.RAST.CDS.504

11. all-trans-Heptaprenyltransferase, EC 2.5.1.90
   all-trans-Heptaprenyl diphosphate + Isopentenyl diphosphate → all-trans-Octaprenyl diphosphate + Diphosphate  (cytosol)

12. prenyl transferase, EC 2.5.1.30
   Farnesyl diphosphate + 4 Isopentenyl diphosphate → all-trans-Heptaprenyl diphosphate + 4 Diphosphate  (cytosol)

Genes: ERR2221317.contigs.RAST.CDS.1164, ERR2221317.contigs.RAST.CDS.2143, ERR2221317.contigs.RAST.CDS.504, ERR2221317.contigs.RAST.CDS.503, ERR2221317.contigs.RAST.CDS.314